Zymoseptoria_brevis_gca_000966595.ASM96659v1-M-810.5470989024957 (icakin/zt-temperature-prothioconazole): Galactose metabolism
Organism: Zymoseptoria brevis
9 reactions and 6 genes.
The model file names no subsystems; reactions are grouped by the subsystem or pathway that their identifiers have in BiGG, VMH, KEGG or MetaCyc, so a group may be only a fragment of its pathway.

1. UDP-D-galactose:D-glucose 4-D-galactosyltransferase (2.4.1.22) (UF01107_C)
   alpha-D-glucose + UDP-alpha-D-galactose(2-) => H+ + alpha-lactose + UDP(3-)  (cytosol)

2. Lactose galactohydrolase (3.2.1.23|3.2.1.108) (UF01727_C)
   H2O + alpha-lactose => D-galactopyranose + alpha-D-glucose  (cytosol)
   Genes: KJX98480

3. ATP:D-galactose 1-phosphotransferase (2.7.1.6) (UF01373_C)
   ATP(4-) + D-galactopyranose => ADP(3-) + alpha-D-galactose 1-phosphate(2-) + H+  (cytosol)
   Genes: KJX98300

4. UDP-glucose:D-galactose-1-phosphate uridylyltransferase (2.7.7.12) (UF01468_C)
   alpha-D-galactose 1-phosphate(2-) + UDP-D-glucose(2-) <=> alpha-D-glucose 1-phosphate(2-) + UDP-alpha-D-galactose(2-)  (cytosol)
   Genes: KJX99474

5. UDP-glucose 4-epimerase UDP-D-glucose 4-epimerase (5.1.3.2) (UF02159_C), EC 5.1.3.3
   UDP-alpha-D-galactose(2-) <=> UDP-D-glucose(2-)  (cytosol)
   Genes: KJY00769 or KJX95636

6. Galactosylglycerol galactohydrolase (3.2.1.22) (UF01723_C)
   D-galactopyranose + glycerol <=> 3-beta-D-galactosyl-sn-glycerol + H2O  (cytosol)
   Genes: KJX97869

7. 1-D-Galactosyl-myo-inositol galactohydrolase (3.2.1.22) (UF01724_C)
   myo-Inositol + D-galactopyranose <=> alpha-D-galactosyl-(1->3)-1D-myo-inositol + H2O  (cytosol)
   Genes: KJX97869

8. Epimelibiose galactohydrolase (3.2.1.22) (UF01725_C)
   D-mannose + D-galactopyranose <=> epimelibiose + H2O  (cytosol)
   Genes: KJX97869

9. Melibiitol galactohydrolase (3.2.1.22) (UF01726_C)
   D-sorbitol + D-galactopyranose <=> melibiitol + H2O  (cytosol)
   Genes: KJX97869

Genes: KJX98300, KJX99474, KJX97869, KJX98480, KJY00769, KJX95636